EMBL GEMs Paenalcaligenes hominis 15S00501, a genome-scale metabolic model of Paenalcaligenes hominis 15S00501: subsystems with one or two reactions
The model file names no subsystems; reactions are grouped by the subsystem or pathway that their identifiers have in BiGG, VMH, KEGG or MetaCyc, so a group may be only a fragment of its pathway.

1. 3-oxoadipyl-CoA thiolase, EC 2.3.1.174
   CoA + 3-Oxoadipyl-CoA -> Acetyl-CoA + Succinyl-CoA  (cytosol)
   Genes: WP_077733376.1
Subsystem: Benzoate degradation

1. 4-Aminobutyraldehyde:NAD+ oxidoreductase, EC 1.2.1.3
   4-Aminobutanal + H2O + NADP+ -> 4-Aminobutanoate + 2 H+ + NADPH  (cytosol)
   Genes: WP_077734879.1
Subsystem: Urea cycle and metabolism of amino groups

1. 4 carboxy 2 hydroxymuconate 6 semialdehyde dehydrogenase, EC 1.2.1.60
   H2O + NAD+ + 2-Hydroxy-5-carboxymethylmuconate-Semialdehyde -> 2 H+ + NADH + 5-Carboxymethyl-2-hydroxymuconate  (cytosol)
2. 2-hydroxyhepta-2,4-diene-1,7-dioate isomerase
   2-Hydroxyhepta-2-4-dienedioate <-> 2-Oxohept-3-ene-1,7-dioate  (cytosol)
   Genes: WP_077734300.1
Subsystem: Tyrosine metabolism

1. Deoxycytidine kinase, EC 2.7.1.145, 2.7.1.213, 2.7.1.74
   ATP + Deoxycytidine -> ADP + DCMP + H+  (cytosol)
2. Deoxyinosine kinase
   ATP + Deoxyinosine -> ADP + DIMP  (cytosol)
Subsystem: Nucleotides and nucleic acids

1. Adenylate kinase (d form)
   DAMP + DATP <-> 2 DADP  (cytosol)
2. Sulfate adenylyltransferase, EC 2.7.7.4
   ATP + H+ + Sulfate -> Adenosine 5'-phosphosulfate + Diphosphate  (cytosol)
   Genes: WP_077734255.1 and WP_077734256.1
Subsystem: Nucleotides

1. Adenosine kinase
   Adenosine + GTP -> AMP + GDP + H+  (cytosol)
   Genes: WP_077733874.1
2. Adenosine kinase
   Adenosine + DGTP -> AMP + DGDP + H+  (cytosol)
   Genes: WP_077733874.1
Subsystem: Purine synthesis

1. 4 amino 5 hydroxymethyl 2 methylpyrimidine synthetase
   5-amino-1-(5-phospho-D-ribosyl)imidazole + H2O -> 4-Amino-5-hydroxymethyl-2-methylpyrimidine + Glycolaldehyde + 0.5 O2 + Phosphate  (cytosol)
Subsystem: Coenzymes and prosthetic groups

1. Phosphoribosylaminoimidazole carboxylase  ATP dependent
   5-amino-1-(5-phospho-D-ribosyl)imidazole + ATP + CO2 + H2O -> 5-amino-1-(5-phospho-D-ribosyl)imidazole-4-carboxylate + ADP + 2 H+ + Phosphate  (cytosol)
   Genes: WP_077734628.1 and WP_077735025.1
Subsystem: Purine metabolism (De novo)

1. Phosphoribosylaminoimidazole carboxylase, EC 4.1.1.21
   5-amino-1-(5-phospho-D-ribosyl)imidazole + CO2 <-> 5-amino-1-(5-phospho-D-ribosyl)imidazole-4-carboxylate + H+  (cytosol)
   Genes: WP_077734628.1 and WP_077735025.1
Subsystem: IMP Biosynthesis

1. Pyruvate dehydrogenase (dihydrolipoamide dehydrogenase) reversible, EC 1.8.1.4
   NAD+ + Dihydrolipoamide -> H+ + NADH + Lipoamide  (cytosol)
   Genes: WP_077733195.1 or WP_077734792.1
2. Oxoglutarate dehydrogenase (lipoamide), EC 1.2.4.2
   2-Oxoglutarate + H+ + Lipoamide <-> CO2 + S Succinyldihydrolipoamide  (cytosol)
   Genes: WP_077734790.1
Subsystem: TCA cycle

1. D-alanine transaminase, EC 2.6.1.21
   2-Oxoglutarate + D-Alanine <-> D-Glutamate + Pyruvate  (cytosol)
   Genes: WP_077734310.1
Subsystem: Stickland Reaction

1. Aldehyde dehydrogenase  formaldehyde  NAD, EC 1.2.1.46
   Formaldehyde + H2O + NAD+ -> Formate + 2 H+ + NADH  (cytosol)
   Genes: WP_077733987.1
2. Formyl coa hydrolase, EC 3.1.2.10
   Formyl-CoA + H2O -> CoA + Formate + H+  (cytosol)
Subsystem: Redox Metabolism

1. Arginase, EC 3.5.3.1
   L-Arginine + H2O -> Ornithine + Urea  (cytosol)
Subsystem: Urea cycle/amino group metabolism

1. Betaine-aldehyde dehydrogenase, EC 1.2.1.8
   Betaine aldehyde + H2O + NAD+ -> Glycine betaine + 2 H+ + NADH  (cytosol)
   Genes: WP_077733987.1
Subsystem: Glycine, serine and threonine metabolism

1. Betaine-aldehyde dehydrogenase, EC 1.2.1.8
   Betaine aldehyde + H2O + NADP+ -> Glycine betaine + 2 H+ + NADPH  (cytosol)
   Genes: WP_077733987.1
2. CHOLINE-SULFATASE-RXN, EC 3.1.6.6
   H2O + Choline sulfate -> Choline + H+ + Sulfate  (cytosol)
   Genes: WP_077734694.1
Subsystem: Alternate Carbon and Nitrogen source, Amines and Polyamines Metabolism

1. Choline dehydrogenase, EC 1.1.1.1
   Choline + NAD+ -> Betaine aldehyde + H+ + NADH  (cytosol)
2. G glutamyltransferase, EC 2.3.2.2
   L-Alanine + Reduced glutathione -> Cys-Gly + 5 L Glutamyl L alanine  (cytosol)
Subsystem: Other Amino Acid Metabolism

1. Deoxyadenosine kinase, EC 2.7.1.76
   ATP + Deoxyadenosine -> ADP + DAMP + H+  (cytosol)
2. Deoxyguanosine kinase, EC 2.7.1.113, 2.7.1.145, 2.7.1.74
   ATP + Deoxyguanosine -> ADP + DGMP + H+  (cytosol)
Subsystem: Purine metabolism

1. DCTP deaminase, EC 3.5.4.13
   CTP + H+ + H2O -> Ammonium + UTP  (cytosol)
   Genes: WP_077734508.1
Subsystem: Pyrimidine metabolism

1. Dihydrodipicolinate reductase (NADH) reversible, EC 1.3.1.26
   2,3-Dihydrodipicolinate + H+ + NADH <-> NAD+ + 2,3,4,5-Tetrahydrodipicolinate  (cytosol)
Subsystem: Lysine biosynthesis

1. Dihydroneopterin aldolase
   Dihydroneopterin -> Glycolaldehyde + 2 Amino 4 hydroxy 6 hydroxymethyl 7 8 dihydropteridine  (cytosol)
   Genes: WP_077735018.1
Subsystem: Folate biosynthesis

1. GTP cyclohydrolase II
   GTP + 3 H2O -> Formate + 2 H+ + Diphosphate + 2 5 Diamino 6 hydroxy 4 5 phosphoribosylamino pyrimidine  (cytosol)
   Genes: WP_077733594.1
2. Diaminohydroxyphosphoribosylaminopyrimidine deaminase
   H+ + H2O + 2 5 Diamino 6 hydroxy 4 5 phosphoribosylamino pyrimidine -> 5-Amino-6-(5'-phosphoribosylamino)uracil + Ammonium  (cytosol)
   Genes: WP_077734985.1
Subsystem: Riboflavin metabolism

1. FAO10
   ATP + 9 CoA + 7 FAD + 8 H2O + 8 NAD+ + Octadecenoate (n-C18:1) -> 9 Acetyl-CoA + AMP + 7 FADH2 + 8 H+ + 8 NADH + Diphosphate  (cytosol)
Subsystem: Fatty Acid Metabolism

1. D Fructose 1 phosphate D glyceraldehyde 3 phosphate lyase, EC 4.1.2.13
   D-Fructose 1-phosphate <-> Dihydroxyacetone phosphate + D-Glyceraldehyde  (cytosol)
   Genes: WP_077734624.1
Subsystem: Fructose and mannose metabolism

1. Formate dehydrogenase, EC 1.2.1.2
   Formate + NAD+ -> CO2 + NADH  (cytosol)
   Genes: WP_077732965.1 and WP_077732966.1 and WP_077734926.1
Subsystem: Methane metabolism

1. FMN reductase  NADPH dependent
   FMN + H+ + NADPH -> NADP+ + Flavin mononucleotide reduced  (cytosol)
   Genes: WP_077734125.1
Subsystem: Membrane bioenergetics

1. 3-oxoacid CoA-transferase (Succinyl-CoA: acetoacetate), EC 2.8.3.5
   Acetoacetate + Succinyl-CoA -> Acetoacetyl-CoA + Succinate  (cytosol)
   Genes: WP_077733635.1 or WP_077733636.1 or (WP_077733635.1 and WP_077733636.1)
2. Fumarate reductase / succinate dehydrogenase (irreversible) (periplasmic, membrane potential dissipating)
   Menaquinone 8 [cytosol] + Succinate [cytosol] + 2 H+ [periplasm] -> Fumarate [cytosol] + 2 H+ [cytosol] + Menaquinol 8 [cytosol]
Subsystem: Central Metabolism

1. GGLUCT2
   5 L Glutamyl L alanine -> L-Alanine + 5-Oxoproline  (cytosol)
Subsystem: Membrane Metabolism

1. Beta-glucuronidase (tryptophanyl)
   H2O + Tryptophanyl-beta-D-glucuronide -> D-Glucuronate + H+ + L-Tryptophan  (cytosol)
2. Glucuronosyltransferase (tryptophanyl)
   L-Tryptophan + UDP-D-glucuronate <-> UDP + Tryptophanyl-beta-D-glucuronide  (cytosol)
Subsystem: Galactose metabolism

1. Glyoxylate oxidase
   Glyoxylate + H2O + NAD+ -> 2 H+ + NADH + Oxalate  (cytosol)
   Genes: WP_077733987.1 or WP_077734879.1
Subsystem: Glyoxylate and dicarboxylate metabolism

1. D-Glyceraldehyde dehydrogenase, EC 1.2.1.3
   D-Glyceraldehyde + H2O + NAD+ -> (R)-Glycerate + 2 H+ + NADH  (cytosol)
   Genes: WP_077733987.1 or WP_077734879.1
Subsystem: Glycerolipid metabolism

1. HCO3 equilibration reaction, EC 4.2.1.1
   CO2 + H2O <-> H+ + Bicarbonate  (cytosol)
   Genes: WP_077733758.1 or WP_077733958.1 (can also be spontaneous)
Subsystem: Butanoate metabolism

1. Hydroxymethylglutaryl-CoA lyase, EC 4.1.3.4
   Hydroxymethylglutaryl CoA -> Acetoacetate + Acetyl-CoA  (cytosol)
   Genes: WP_077733745.1 or WP_077734007.1
Subsystem: Terpenoid backbone biosynthesis

1. Potassium transport out via proton antiport
   Potassium [cytosol] + H+ [extracellular space] -> H+ [cytosol] + Potassium [extracellular space]
   Genes: WP_077732989.1
Subsystem: Channel-type facilitator

1. 5-Methylcytosine aminohydrolase, EC 3.5.4.1
   H+ + H2O + 5-Methylcytosine <-> Ammonium + Thymine  (cytosol)
   Genes: WP_077733223.1
Subsystem: Nucleotide Metabolism

1. 2C-methyl-D-erythritol 2,4 cyclodiphosphate dehydratase
   2-C-methyl-D-erythritol 2,4-cyclodiphosphate + H+ -> 1-hydroxy-2-methyl-2-(E)-butenyl 4-diphosphate + H2O  (cytosol)
   Genes: WP_077733512.1
Subsystem: Polyprenyl Metabolism

1. Methylmalonate-semialdehyde dehydrogenase (propanol), EC 1.2.1.87
   CoA + NAD+ + Propanal <-> H+ + NADH + Propanoyl-CoA  (cytosol)
Subsystem: 1 2 Propanediol Catabolism

1. 5,10-methylenetetrahydrofolate reductase (Ferredoxin) Electron bifurcating
   H+ + 5,10-Methylenetetrahydrofolate + 2 NADH + Ferredoxin (oxidized form 4:2) <-> 5-Methyltetrahydrofolate + 2 NAD+ + Ferredoxin (reduced form 4:2)  (cytosol)
Subsystem: Wood Ljungadhl Pathway

1. Ammomnium proton dissociation
   H+ + Ammonia <-> Ammonium  (cytosol)
   Genes: none (spontaneous)
Subsystem: Other

1. Nucleoside-triphosphatase (ATP), EC 3.6.4.9
   ATP + H2O -> ADP + H+ + Phosphate  (cytosol)
   Genes: WP_077733566.1 or WP_077733756.1 or WP_077735035.1
2. ATP maintenance requirement, EC 3.6.1.15, 3.6.1.3, 3.6.1.5
   ATP + H2O -> ADP + H+ + Phosphate  (cytosol)
   Genes: none (spontaneous)
Subsystem: Biomass and maintenance functions

1. 5-Oxoproline amidohydrolase (ATP-hydrolysing) (ir), EC 3.5.2.9
   ATP + 2 H2O + 5-Oxoproline -> ADP + L-Glutamate + H+ + Phosphate  (cytosol)
   Genes: WP_077733464.1
Subsystem: Glutathione metabolism

1. Ornithine transport via ABC system, EC 3.6.3.21
   ATP [cytosol] + H2O [cytosol] + Ornithine [extracellular space] -> ADP [cytosol] + H+ [cytosol] + Ornithine [cytosol] + Phosphate [cytosol]
   Genes: WP_077734010.1 and WP_077734820.1 and WP_077734821.1 and WP_077734822.1
Subsystem: ORN transport

1. Ornithine transacetylase, EC 2.3.1.35
   N2-Acetyl-L-ornithine + L-Glutamate <-> N-Acetyl-L-glutamate + Ornithine  (cytosol)
   Genes: WP_077733893.1 or WP_077734634.1
Subsystem: Amino Acid Metabolism

1. Phenylacetic acid transport via outer membrane porin
   Phenylacetic acid [extracellular space] <-> Phenylacetic acid [periplasm]
Subsystem: Aromatic Acid Breakdown

1. Pyruvate dehydrogenase (lipoamide), EC 1.2.4.1
   H+ + Pyruvate + Lipoamide -> CO2 + S-Acetyldihydrolipoamide  (cytosol)
   Genes: WP_077733191.1
2. Pyruvate dehydrogenase (dihydrolipoamide) reversible, EC 2.3.1.12
   CoA + S-Acetyldihydrolipoamide <-> Acetyl-CoA + Dihydrolipoamide  (cytosol)
Subsystem: Gluconeogenesis

1. 5 deoxyribos 5 ylhomocysteinase, EC 4.4.1.21
   H2O + S-Ribosyl-L-homocysteine -> L-Homocysteine + D-Ribose  (cytosol)
2. O succinylhomoserine lyase  methanethiol, EC 4.2.99.9
   O-Succinyl-L-homoserine + Methanethiol -> H+ + L-Methionine + Succinate  (cytosol)
Subsystem: Amino acids and related molecules

1. Succinyl-coA reductase (NADPH), EC 1.2.1.76
   H+ + NADPH + Succinyl-CoA <-> CoA + NADP+ + Succinic semialdehyde  (cytosol)
   Genes: WP_077733409.1
Subsystem: Oxidoreduction of electron transfer metabolites

1. Succinate transport via ABC system
   ATP [cytosol] + H2O [cytosol] + Succinate [extracellular space] -> ADP [cytosol] + H+ [cytosol] + Phosphate [cytosol] + Succinate [cytosol]
   Genes: WP_077734369.1
Subsystem: SUCC transport

1. Hydrogen peroxide reductase (thioredoxin), EC 1.11.1.16
   Hydrogen peroxide + Reduced thioredoxin -> 2 H2O + Oxidized thioredoxin  (cytosol)
   Genes: (WP_077733227.1 and WP_077734838.1) or (WP_077733532.1 and WP_077734838.1) or (WP_077733879.1 and WP_077734838.1)
Subsystem: Cofactor and Prosthetic Group Metabolism

1. Tryptophan transaminase, EC 2.6.1.27
   2-Oxoglutarate + L-Tryptophan <-> L-Glutamate + Indolepyruvate  (cytosol)
   Genes: WP_077733407.1 or WP_077734032.1 or WP_077734036.1 or WP_077734247.1
Subsystem: Tryptophan metabolism

1. Urease, EC 3.5.1.5
   2 H+ + H2O + Urea -> CO2 + 2 Ammonium  (cytosol)
   Genes: WP_077734749.1 and WP_077734751.1 and WP_077735041.1
Subsystem: UREA CYCLE